Carbohydrate metabolism > nucleotide sugar biosynthesis
Pisum sativum, MapMan bin assignment (PLAZA 5.0)

Identifier: 3.13
Parent bin: Carbohydrate metabolism
Child terms with annotated genes: Carbohydrate metabolism > nucleotide sugar biosynthesis > GDP-D-mannose biosynthesis (5); Carbohydrate metabolism > nucleotide sugar biosynthesis > GDP-L-fucose biosynthesis (3); Carbohydrate metabolism > nucleotide sugar biosynthesis > UDP-D-glucuronic acid biosynthesis (9); Carbohydrate metabolism > nucleotide sugar biosynthesis > UDP-D-galacturonic acid biosynthesis (7); Carbohydrate metabolism > nucleotide sugar biosynthesis > UDP-D-xylose biosynthesis (8); Carbohydrate metabolism > nucleotide sugar biosynthesis > nucleotide rhamnose biosynthesis (4); Carbohydrate metabolism > nucleotide sugar biosynthesis > UDP-L-arabinose biosynthesis (14); Carbohydrate metabolism > nucleotide sugar biosynthesis > UDP-D-glucose 4-epimerase (9); Carbohydrate metabolism > nucleotide sugar biosynthesis > UDP-N-acetylglucosamine biosynthesis (5)

Carbohydrate metabolism > nucleotide sugar biosynthesis > GDP-D-mannose biosynthesis (5):
- Psat1g078720
- Psat2g038640
- Psat5g040640
- Psat5g113640
- Psat7g220640

Carbohydrate metabolism > nucleotide sugar biosynthesis > GDP-L-fucose biosynthesis (3):
Psat0s2845g0200 Psat3g001600 Psat2g155320

Carbohydrate metabolism > nucleotide sugar biosynthesis > UDP-D-glucuronic acid biosynthesis (9):
Psat0s2402g0080, Psat1g053480, Psat2g129040, Psat3g077320, Psat4g048280, Psat4g196000, Psat5g084360, Psat5g191720, Psat7g019040

Carbohydrate metabolism > nucleotide sugar biosynthesis > UDP-D-galacturonic acid biosynthesis (7):
Psat7g020320, Psat2g179280, Psat5g100240, Psat3g168160, Psat0s3258g0040, Psat0s1757g0040, Psat4g068200

Carbohydrate metabolism > nucleotide sugar biosynthesis > UDP-D-xylose biosynthesis (8):
- Psat0ss7220g0080
- Psat4g026720
- Psat5g282880
- Psat6g066200
- Psat6g066240
- Psat6g165480
- Psat7g188400
- Psat7g217760

Carbohydrate metabolism > nucleotide sugar biosynthesis > nucleotide rhamnose biosynthesis (4):
Psat1g006880, Psat4g066400, Psat4g176560, Psat6g033440

Carbohydrate metabolism > nucleotide sugar biosynthesis > UDP-L-arabinose biosynthesis (14):
- Psat0s2005g0040
- Psat0s2005g0080
- Psat0s2005g0120
- Psat0s4805g0040
- Psat0s4805g0160
- Psat1g066080
- Psat1g127040
- Psat1g128600
- Psat1g164120
- Psat2g132960
- Psat3g104320
- Psat3g204280
- Psat6g034400
- Psat7g061040

Carbohydrate metabolism > nucleotide sugar biosynthesis > UDP-D-glucose 4-epimerase (9):
- Psat0s1641g0040
- Psat0s3433g0160
- Psat1g087000
- Psat1g087040
- Psat1g087240
- Psat1g090360
- Psat2g185800
- Psat7g025200
- Psat7g036120

Carbohydrate metabolism > nucleotide sugar biosynthesis > UDP-N-acetylglucosamine biosynthesis (5):
- Psat2g018080
- Psat2g174720
- Psat3g033280
- Psat3g102600
- Psat7g088440
